Organism: Petunia inflata
Source: PlantRegMap
Method: promoter scan with the factor's binding motif, no further support

Genes with the motif in their promoter (951):
Peinf101Ctg11955250g00001, Peinf101Ctg12958047g00001, Peinf101Ctg13109472g00002, Peinf101Ctg13209160g00001, Peinf101Ctg13502300g00002, Peinf101Ctg13518254g00001, Peinf101Ctg13625529g00001, Peinf101Ctg13698999g00001, Peinf101Ctg13766514g00002, Peinf101Ctg13770776g00003, Peinf101Scf00001g02027, Peinf101Scf00001g23004, Peinf101Scf00001g26004, Peinf101Scf00007g05013, Peinf101Scf00007g09010, Peinf101Scf00013g06017, Peinf101Scf00019g17006, Peinf101Scf00019g17010, Peinf101Scf00019g24013, Peinf101Scf00022g01018, Peinf101Scf00022g05037, Peinf101Scf00022g05043, Peinf101Scf00022g05046, Peinf101Scf00030g00005, Peinf101Scf00032g04019,
Peinf101Scf00032g21006, Peinf101Scf00033g00013, Peinf101Scf00037g03007, Peinf101Scf00038g11017, Peinf101Scf00039g01006, Peinf101Scf00039g13004, Peinf101Scf00039g13005, Peinf101Scf00039g17003, Peinf101Scf00039g18001, Peinf101Scf00039g18008, Peinf101Scf00039g19005, Peinf101Scf00039g21012, Peinf101Scf00042g04016, Peinf101Scf00044g11012, Peinf101Scf00049g05009, Peinf101Scf00049g05019, Peinf101Scf00049g06004, Peinf101Scf00050g00006, Peinf101Scf00051g05028, Peinf101Scf00052g06028, Peinf101Scf00055g06012, Peinf101Scf00055g11023, Peinf101Scf00055g14002, Peinf101Scf00055g18016, Peinf101Scf00055g19010,
Peinf101Scf00055g20009, Peinf101Scf00056g18034, Peinf101Scf00058g02019, Peinf101Scf00060g01011, Peinf101Scf00066g01001, Peinf101Scf00066g01020, Peinf101Scf00070g00017, Peinf101Scf00070g08013, Peinf101Scf00070g14020, Peinf101Scf00071g19004, Peinf101Scf00073g12004, Peinf101Scf00073g12018, Peinf101Scf00074g03009, Peinf101Scf00076g04016, Peinf101Scf00076g09009, Peinf101Scf00078g00011, Peinf101Scf00078g01013, Peinf101Scf00078g05021, Peinf101Scf00082g03001, Peinf101Scf00082g09006, Peinf101Scf00083g00015, Peinf101Scf00087g11018, Peinf101Scf00091g01021, Peinf101Scf00091g21009, Peinf101Scf00091g24009,
Peinf101Scf00091g27011, Peinf101Scf00096g00018, Peinf101Scf00099g03010, Peinf101Scf00099g04016, Peinf101Scf00107g02020, Peinf101Scf00107g08022, Peinf101Scf00109g00004, Peinf101Scf00111g00007, Peinf101Scf00113g03013, Peinf101Scf00116g06022, Peinf101Scf00116g11047, Peinf101Scf00120g05012, Peinf101Scf00120g10021, Peinf101Scf00120g14033, Peinf101Scf00125g04031, Peinf101Scf00129g01024, Peinf101Scf00129g03020, Peinf101Scf00132g04008, Peinf101Scf00132g10009, Peinf101Scf00133g01014, Peinf101Scf00133g09026, Peinf101Scf00137g02010, Peinf101Scf00137g07018, Peinf101Scf00140g24018, Peinf101Scf00146g04055,
Peinf101Scf00146g09007, Peinf101Scf00146g17039, Peinf101Scf00150g10004, Peinf101Scf00150g12013, Peinf101Scf00151g08007, Peinf101Scf00151g15019, Peinf101Scf00152g01009, Peinf101Scf00152g12002, Peinf101Scf00154g00018, Peinf101Scf00156g15010, Peinf101Scf00160g17008, Peinf101Scf00162g00007, Peinf101Scf00168g19015, Peinf101Scf00169g15012, Peinf101Scf00169g17016, Peinf101Scf00170g05014, Peinf101Scf00170g06023, Peinf101Scf00173g04016, Peinf101Scf00174g02012, Peinf101Scf00174g08003, Peinf101Scf00175g04023, Peinf101Scf00175g06016, Peinf101Scf00175g07016, Peinf101Scf00176g00016, Peinf101Scf00176g03010,
Peinf101Scf00177g05024, Peinf101Scf00178g14008, Peinf101Scf00181g04009, Peinf101Scf00181g05008, Peinf101Scf00181g11002, Peinf101Scf00191g26010, Peinf101Scf00191g47032, Peinf101Scf00195g11001, Peinf101Scf00197g06003, Peinf101Scf00197g12032, Peinf101Scf00197g16021, Peinf101Scf00197g20006, Peinf101Scf00197g24013, Peinf101Scf00205g07016, Peinf101Scf00206g00006, Peinf101Scf00206g04012, Peinf101Scf00206g09017, Peinf101Scf00214g03022, Peinf101Scf00216g05025, Peinf101Scf00221g06018, Peinf101Scf00221g14018, Peinf101Scf00229g10002, Peinf101Scf00229g11006, Peinf101Scf00230t05001, Peinf101Scf00231g14005,
Peinf101Scf00236g20012, Peinf101Scf00236g29001, Peinf101Scf00241g03004, Peinf101Scf00244g05009, Peinf101Scf00244g08014, Peinf101Scf00244g13026, Peinf101Scf00244g17003, Peinf101Scf00248g01033, Peinf101Scf00248g04009, Peinf101Scf00251g17018, Peinf101Scf00251g19015, Peinf101Scf00252g03017, Peinf101Scf00255g10023, Peinf101Scf00255g10036, Peinf101Scf00256g00014, Peinf101Scf00256g06009, Peinf101Scf00256g08020, Peinf101Scf00256g12025, Peinf101Scf00261g15016, Peinf101Scf00262g02008, Peinf101Scf00262g06045, Peinf101Scf00264g03003, Peinf101Scf00264g05022, Peinf101Scf00264g06028, Peinf101Scf00265g03025,
Peinf101Scf00267g05004, Peinf101Scf00267g08009, Peinf101Scf00270g02009, Peinf101Scf00276g06014, Peinf101Scf00277g07003, Peinf101Scf00284g03028, Peinf101Scf00287g17023, Peinf101Scf00293g06001, Peinf101Scf00296g07029, Peinf101Scf00300g01005, Peinf101Scf00300g11006, Peinf101Scf00301g01009, Peinf101Scf00301g05022, Peinf101Scf00304g19002, Peinf101Scf00307g00007, Peinf101Scf00310g03011, Peinf101Scf00317g01026, Peinf101Scf00317t02001, Peinf101Scf00318g03007, Peinf101Scf00318g13012, Peinf101Scf00318g14007, Peinf101Scf00321g02020, Peinf101Scf00321g05015, Peinf101Scf00323g00015, Peinf101Scf00330g07017,
Peinf101Scf00330g10035, Peinf101Scf00331g00003, Peinf101Scf00331g02010, Peinf101Scf00336g22001, Peinf101Scf00337g02006, Peinf101Scf00339g06021, Peinf101Scf00342g02014, Peinf101Scf00342g12010, Peinf101Scf00347g08010, Peinf101Scf00351g10010, Peinf101Scf00356g00020, Peinf101Scf00357g02021, Peinf101Scf00357g05022, Peinf101Scf00359g02012, Peinf101Scf00359g03034, Peinf101Scf00359g04014, Peinf101Scf00359g05021, Peinf101Scf00362g09016, Peinf101Scf00366g02021, Peinf101Scf00370g07014, Peinf101Scf00371g04029, Peinf101Scf00373g01009, Peinf101Scf00373g09022, Peinf101Scf00373g26010, Peinf101Scf00382g01002,
Peinf101Scf00382g05009, Peinf101Scf00382g11005, Peinf101Scf00384g00012, Peinf101Scf00384g01022, Peinf101Scf00386g07016, Peinf101Scf00392g01018, Peinf101Scf00393g04002, Peinf101Scf00394g05017, Peinf101Scf00395g02037, Peinf101Scf00395g04019, Peinf101Scf00396g00029, Peinf101Scf00400g01006, Peinf101Scf00400g06013, Peinf101Scf00400g06017, Peinf101Scf00403g05017, Peinf101Scf00403g05018, Peinf101Scf00403g05021, Peinf101Scf00405g09007, Peinf101Scf00408g05026, Peinf101Scf00408g07003, Peinf101Scf00408g09011, Peinf101Scf00410g00001, Peinf101Scf00415g07008, Peinf101Scf00415g15021, Peinf101Scf00421g05012,
Peinf101Scf00428g00016, Peinf101Scf00434g10004, Peinf101Scf00437g10020, Peinf101Scf00439g09026, Peinf101Scf00441g08013, Peinf101Scf00442g02019, Peinf101Scf00442g05016, Peinf101Scf00442g06063, Peinf101Scf00450g02015, Peinf101Scf00452g03020, Peinf101Scf00457g09032, Peinf101Scf00457g24006, Peinf101Scf00458g00006, Peinf101Scf00458g02011, Peinf101Scf00459g05026, Peinf101Scf00459g06026, Peinf101Scf00461g02025, Peinf101Scf00461g03031, Peinf101Scf00468g00014, Peinf101Scf00468g04006, Peinf101Scf00471g11020, Peinf101Scf00471g13009, Peinf101Scf00475g09013, Peinf101Scf00480g11015, Peinf101Scf00482g08026,
Peinf101Scf00486g00014, Peinf101Scf00486g03031, Peinf101Scf00487g02002, Peinf101Scf00487g11005, Peinf101Scf00498g01002, Peinf101Scf00498g08006, Peinf101Scf00500g08029, Peinf101Scf00500g12016, Peinf101Scf00500g16012, Peinf101Scf00500g17020, Peinf101Scf00504g13011, Peinf101Scf00506g01022, Peinf101Scf00506g11022, Peinf101Scf00506g12026, Peinf101Scf00507g15010, Peinf101Scf00507t04001, Peinf101Scf00507t15001, Peinf101Scf00514g12012, Peinf101Scf00517g00018, Peinf101Scf00517g00024, Peinf101Scf00522g05011, Peinf101Scf00523g01013, Peinf101Scf00525g01001, Peinf101Scf00526g05015, Peinf101Scf00530g01012,
Peinf101Scf00536g14016, Peinf101Scf00536g15023, Peinf101Scf00540g00019, Peinf101Scf00540g05024, Peinf101Scf00545g03021, Peinf101Scf00548g02017, Peinf101Scf00553g00021, Peinf101Scf00557g00014, Peinf101Scf00559g10011, Peinf101Scf00559g13006, Peinf101Scf00571g01013, Peinf101Scf00571g27003, Peinf101Scf00575g01036, Peinf101Scf00575g03003, Peinf101Scf00578g02018, Peinf101Scf00588g00017, Peinf101Scf00590g01016, Peinf101Scf00590g13006, Peinf101Scf00590g25003, Peinf101Scf00590g33014, Peinf101Scf00594g05014, Peinf101Scf00594g20003, Peinf101Scf00607g00012, Peinf101Scf00612g00004, Peinf101Scf00614g03016,
Peinf101Scf00614g10018, Peinf101Scf00615g00013, Peinf101Scf00630g10013, Peinf101Scf00633g03027, Peinf101Scf00633g05023, Peinf101Scf00633g07029, Peinf101Scf00633g07043, Peinf101Scf00634g10019, Peinf101Scf00635g09015, Peinf101Scf00639g01015, Peinf101Scf00641g00011, Peinf101Scf00641g01028, Peinf101Scf00641g01031, Peinf101Scf00643g02009, Peinf101Scf00645g07001, Peinf101Scf00650g03018, Peinf101Scf00650g10009, Peinf101Scf00650g10052, Peinf101Scf00650g13021, Peinf101Scf00650g14025, Peinf101Scf00650g18008, Peinf101Scf00650g20040, Peinf101Scf00650g21012, Peinf101Scf00650g26027, Peinf101Scf00652g06014,
Peinf101Scf00652g11016, Peinf101Scf00655g00020, Peinf101Scf00659g00011, Peinf101Scf00661g05059, Peinf101Scf00664g05005, Peinf101Scf00664g14032, Peinf101Scf00665g08031, Peinf101Scf00665g09005, Peinf101Scf00665g22035, Peinf101Scf00674g07021, Peinf101Scf00675g07013, Peinf101Scf00676g00019, Peinf101Scf00677g12020, Peinf101Scf00679g00017, Peinf101Scf00679g09004, Peinf101Scf00680g07024, Peinf101Scf00680g07027, Peinf101Scf00682g01048, Peinf101Scf00682g01070, Peinf101Scf00686g00021, Peinf101Scf00686g02003, Peinf101Scf00689g00015, Peinf101Scf00692g02009, Peinf101Scf00692g16008, Peinf101Scf00713g03027,
Peinf101Scf00713g13022, Peinf101Scf00716g00011, Peinf101Scf00716g06003, Peinf101Scf00719g01018, Peinf101Scf00719g05007, Peinf101Scf00721g00015, Peinf101Scf00721g04021, Peinf101Scf00723g01004, Peinf101Scf00734g04010, Peinf101Scf00734g12029, Peinf101Scf00736g04017, Peinf101Scf00736g07026, Peinf101Scf00736g30023, Peinf101Scf00737g05011, Peinf101Scf00737g12018, Peinf101Scf00738g02025, Peinf101Scf00743g01009, Peinf101Scf00743g02025, Peinf101Scf00743g08004, Peinf101Scf00745g00016, Peinf101Scf00747g01005, Peinf101Scf00753g00002, Peinf101Scf00753g02017, Peinf101Scf00753g15010, Peinf101Scf00756g05043,
Peinf101Scf00766g05015, Peinf101Scf00774g07010, Peinf101Scf00777g01018, Peinf101Scf00777g03025, Peinf101Scf00782g02056, Peinf101Scf00782g11028, Peinf101Scf00782g12022, Peinf101Scf00782g15018, Peinf101Scf00782g17013, Peinf101Scf00789g03002, Peinf101Scf00791g01019, Peinf101Scf00791g08016, Peinf101Scf00791g09028, Peinf101Scf00791g11030, Peinf101Scf00792g03013, Peinf101Scf00796g01028, Peinf101Scf00811g00047, Peinf101Scf00813g02019, Peinf101Scf00814g01018, Peinf101Scf00816g06001, Peinf101Scf00820g01030, Peinf101Scf00822g02002, Peinf101Scf00824g00009, Peinf101Scf00833g01018, Peinf101Scf00835g05011,
Peinf101Scf00837g05008, Peinf101Scf00847g01006, Peinf101Scf00848g07011, Peinf101Scf00854g00002, Peinf101Scf00857g05002, Peinf101Scf00857g09021, Peinf101Scf00870g00003, Peinf101Scf00870g00004, Peinf101Scf00871g02012, Peinf101Scf00871g07013, Peinf101Scf00871g07026, Peinf101Scf00876g10010, Peinf101Scf00876g12005, Peinf101Scf00887g03015, Peinf101Scf00889g02004, Peinf101Scf00889g03035, Peinf101Scf00889g04005, Peinf101Scf00889g10037, Peinf101Scf00889g12027, Peinf101Scf00889g14025, Peinf101Scf00889g16028, Peinf101Scf00889g17007, Peinf101Scf00889g18021, Peinf101Scf00890g09020, Peinf101Scf00901g00008,
Peinf101Scf00901g04008, Peinf101Scf00902g00020, Peinf101Scf00902g01001, Peinf101Scf00902g01029, Peinf101Scf00906g00002, Peinf101Scf00911g06001, Peinf101Scf00911g09010, Peinf101Scf00914g07042, Peinf101Scf00928g04003, Peinf101Scf00930g00003, Peinf101Scf00930g09020, Peinf101Scf00932g01003, Peinf101Scf00936g01012, Peinf101Scf00937g00004, Peinf101Scf00938g03001, Peinf101Scf00946g04003, Peinf101Scf00957g00021, Peinf101Scf00961g06017, Peinf101Scf00961g08050, Peinf101Scf00961g09034, Peinf101Scf00961t05001, Peinf101Scf00962g01036, Peinf101Scf00962g04034, Peinf101Scf00962g05016, Peinf101Scf00962g07044,
Peinf101Scf00962g10025, Peinf101Scf00962g14013, Peinf101Scf00962g16019, Peinf101Scf00962g16024, Peinf101Scf00962g18035, Peinf101Scf00962g22044, Peinf101Scf00962g26058, Peinf101Scf00962g26065, Peinf101Scf00967g03012, Peinf101Scf00968g03014, Peinf101Scf00969g02010, Peinf101Scf00969g04016, Peinf101Scf00973g02006, Peinf101Scf00973g02022, Peinf101Scf00974g02015, Peinf101Scf00981g01037, Peinf101Scf00985g07003, Peinf101Scf00992g04031, Peinf101Scf00999g03048, Peinf101Scf01005g03021, Peinf101Scf01016g03007, Peinf101Scf01016g06009, Peinf101Scf01018g00011, Peinf101Scf01018g03002, Peinf101Scf01020g02039,
Peinf101Scf01022g12008, Peinf101Scf01030g06010, Peinf101Scf01032g01019, Peinf101Scf01034g00020, Peinf101Scf01034g03001, Peinf101Scf01035g04018, Peinf101Scf01037g05002, Peinf101Scf01043g07003, Peinf101Scf01044g04050, Peinf101Scf01044g05024, Peinf101Scf01057g03037, Peinf101Scf01061g04014, Peinf101Scf01063g11026, Peinf101Scf01063g14008, Peinf101Scf01077g02003, Peinf101Scf01092g00019, Peinf101Scf01097g05019, Peinf101Scf01115g01007, Peinf101Scf01117g04024, Peinf101Scf01119g09018, Peinf101Scf01123g08005, Peinf101Scf01130g00035, Peinf101Scf01142g01036, Peinf101Scf01142g06038, Peinf101Scf01142g08030,
Peinf101Scf01142g09018, Peinf101Scf01142g09050, Peinf101Scf01143g02004, Peinf101Scf01143g02029, Peinf101Scf01154g02019, Peinf101Scf01154g03030, Peinf101Scf01163g03022, Peinf101Scf01164g00029, Peinf101Scf01164g02003, Peinf101Scf01164g09007, Peinf101Scf01168g03023, Peinf101Scf01168g03024, Peinf101Scf01169g01018, Peinf101Scf01172g02033, Peinf101Scf01175g07020, Peinf101Scf01178g02009, Peinf101Scf01179g01010, Peinf101Scf01180g03023, Peinf101Scf01186g04022, Peinf101Scf01186g04026, Peinf101Scf01186g07035, Peinf101Scf01192g02059, Peinf101Scf01192g03037, Peinf101Scf01192g03042, Peinf101Scf01192g03050,
Peinf101Scf01192g05037, Peinf101Scf01192g05053, Peinf101Scf01192g09066, Peinf101Scf01199g08006, Peinf101Scf01199g12010, Peinf101Scf01200g05020, Peinf101Scf01200g09019, Peinf101Scf01202g00006, Peinf101Scf01203t16001, Peinf101Scf01208g03006, Peinf101Scf01214g04052, Peinf101Scf01214g04055, Peinf101Scf01225g01056, Peinf101Scf01226g00006, Peinf101Scf01234g01004, Peinf101Scf01234g02005, Peinf101Scf01234g02024, Peinf101Scf01234g07002, Peinf101Scf01234g07003, Peinf101Scf01234g09046, Peinf101Scf01241g11011, Peinf101Scf01254g04013, Peinf101Scf01261g01021, Peinf101Scf01262g08014, Peinf101Scf01262g09013,
Peinf101Scf01264g01010, Peinf101Scf01267g01040, Peinf101Scf01270g02004, Peinf101Scf01271g02031, Peinf101Scf01271g04030, Peinf101Scf01271g07037, Peinf101Scf01271g10021, Peinf101Scf01272g00027, Peinf101Scf01272g05029, Peinf101Scf01292g00018, Peinf101Scf01292g03027, Peinf101Scf01294g05042, Peinf101Scf01294g07016, Peinf101Scf01294g07080, Peinf101Scf01294g07095, Peinf101Scf01294t02001, Peinf101Scf01299g00011, Peinf101Scf01317g04020, Peinf101Scf01317g08013, Peinf101Scf01317g09015, Peinf101Scf01318g11012, Peinf101Scf01318g11020, Peinf101Scf01325g00008, Peinf101Scf01326g00003, Peinf101Scf01326g04019,
Peinf101Scf01327g00001, Peinf101Scf01329g00019, Peinf101Scf01341g01035, Peinf101Scf01347g00008, Peinf101Scf01349g03023, Peinf101Scf01349g06001, Peinf101Scf01353g02037, Peinf101Scf01353g02046, Peinf101Scf01357g01023, Peinf101Scf01368g06025, Peinf101Scf01369g00010, Peinf101Scf01369g01002, Peinf101Scf01380g02049, Peinf101Scf01380g03015, Peinf101Scf01380g04035, Peinf101Scf01393g01009, Peinf101Scf01393g06002, Peinf101Scf01402g01023, Peinf101Scf01415g00014, Peinf101Scf01416g01016, Peinf101Scf01416g02008, Peinf101Scf01416g02025, Peinf101Scf01416g05005, Peinf101Scf01416g05022, Peinf101Scf01418g00004,
Peinf101Scf01426g00016, Peinf101Scf01427g00010, Peinf101Scf01427g05011, Peinf101Scf01436g07025, Peinf101Scf01436g09022, Peinf101Scf01436g10019, Peinf101Scf01439g00018, Peinf101Scf01452g00005, Peinf101Scf01452g03024, Peinf101Scf01452g17015, Peinf101Scf01452g18022, Peinf101Scf01458g00031, Peinf101Scf01462g00016, Peinf101Scf01466g01006, Peinf101Scf01467g00017, Peinf101Scf01468g00016, Peinf101Scf01468g00036, Peinf101Scf01468g01018, Peinf101Scf01468g03038, Peinf101Scf01468g04009, Peinf101Scf01468g07026, Peinf101Scf01470g00014, Peinf101Scf01471g00010, Peinf101Scf01479g00002, Peinf101Scf01480g04001,
Peinf101Scf01481g00001, Peinf101Scf01482g02029, Peinf101Scf01482g11046, Peinf101Scf01482g15035, Peinf101Scf01482g15039, Peinf101Scf01484g00015, Peinf101Scf01499g00003, Peinf101Scf01507g00014, Peinf101Scf01514g01015, Peinf101Scf01518g00019, Peinf101Scf01520g00016, Peinf101Scf01533g02044, Peinf101Scf01533g03052, Peinf101Scf01533g05065, Peinf101Scf01537g00021, Peinf101Scf01539g02007, Peinf101Scf01556g03032, Peinf101Scf01556g03034, Peinf101Scf01556g05053, Peinf101Scf01556g05054, Peinf101Scf01556g08043, Peinf101Scf01556g09045, Peinf101Scf01556g10035, Peinf101Scf01557t00001, Peinf101Scf01563g01010,
Peinf101Scf01579g02004, Peinf101Scf01590g05017, Peinf101Scf01590g05018, Peinf101Scf01602g02017, Peinf101Scf01609g02014, Peinf101Scf01611g04013, Peinf101Scf01611g05003, Peinf101Scf01617g01001, Peinf101Scf01617g01029, Peinf101Scf01632g01018, Peinf101Scf01632g03027, Peinf101Scf01632g07009, Peinf101Scf01633g02005, Peinf101Scf01633g03026, Peinf101Scf01633g04033, Peinf101Scf01633g06039, Peinf101Scf01633g08028, Peinf101Scf01633g09030, Peinf101Scf01633g10030, Peinf101Scf01633g11008, Peinf101Scf01633g11042, Peinf101Scf01642g01022, Peinf101Scf01645g01008, Peinf101Scf01648g00020, Peinf101Scf01659g02008,
Peinf101Scf01662g03011, Peinf101Scf01662g03013, Peinf101Scf01676g02009, Peinf101Scf01676g02015, Peinf101Scf01689g00011, Peinf101Scf01701g02008, Peinf101Scf01705g00002, Peinf101Scf01709g01017, Peinf101Scf01730g00022, Peinf101Scf01730g00027, Peinf101Scf01734g05021, Peinf101Scf01741g05005, Peinf101Scf01755g00007, Peinf101Scf01767g00010, Peinf101Scf01770g01003, Peinf101Scf01775g02013, Peinf101Scf01775g04034, Peinf101Scf01775g06031, Peinf101Scf01775g07011, Peinf101Scf01776g01002, Peinf101Scf01786g08008, Peinf101Scf01786g09049, Peinf101Scf01794g06019, Peinf101Scf01832g00006, Peinf101Scf01836g02004,
Peinf101Scf01844g05027, Peinf101Scf01850g00016, Peinf101Scf01853g00046, Peinf101Scf01853g02023, Peinf101Scf01853g03031, Peinf101Scf01853g06009, Peinf101Scf01853g06020, Peinf101Scf01853g07048, Peinf101Scf01857g01001, Peinf101Scf01889g03046, Peinf101Scf01889g07049, Peinf101Scf01889g10040, Peinf101Scf01903g00005, Peinf101Scf01932g00003, Peinf101Scf01947g00004, Peinf101Scf01957g00010, Peinf101Scf01964g01039, Peinf101Scf01969g00018, Peinf101Scf01969g06030, Peinf101Scf01985g02004, Peinf101Scf02008g03008, Peinf101Scf02017g01066, Peinf101Scf02029g00027, Peinf101Scf02030g04010, Peinf101Scf02037g00021,
Peinf101Scf02037g00023, Peinf101Scf02048g00003, Peinf101Scf02063g00005, Peinf101Scf02073g02031, Peinf101Scf02089g02012, Peinf101Scf02089g02020, Peinf101Scf02093g02004, Peinf101Scf02093g04015, Peinf101Scf02107g00020, Peinf101Scf02135g03002, Peinf101Scf02138g01027, Peinf101Scf02148g01012, Peinf101Scf02160g05050, Peinf101Scf02160g05054, Peinf101Scf02171g00009, Peinf101Scf02187g03028, Peinf101Scf02194g02031, Peinf101Scf02197g00006, Peinf101Scf02206g05019, Peinf101Scf02206g06032, Peinf101Scf02242g01030, Peinf101Scf02251g01012, Peinf101Scf02312g03024, Peinf101Scf02312g04037, Peinf101Scf02312g04072,
Peinf101Scf02312t03001, Peinf101Scf02318g00010, Peinf101Scf02318g03040, Peinf101Scf02318g04021, Peinf101Scf02318g05034, Peinf101Scf02318g06031, Peinf101Scf02318g11075, Peinf101Scf02332g04011, Peinf101Scf02339g02027, Peinf101Scf02339g10007, Peinf101Scf02382g02042, Peinf101Scf02382g03027, Peinf101Scf02382g03040, Peinf101Scf02382g05059, Peinf101Scf02382g06031, Peinf101Scf02382g06036, Peinf101Scf02382g08003, Peinf101Scf02382g08034, Peinf101Scf02382g09072, Peinf101Scf02395g00002, Peinf101Scf02395g02057, Peinf101Scf02410g00001, Peinf101Scf02410g00016, Peinf101Scf02415g00007, Peinf101Scf02481g00007,
Peinf101Scf02516g01007, Peinf101Scf02522g00029, Peinf101Scf02543g01013, Peinf101Scf02544g00007, Peinf101Scf02571g03017, Peinf101Scf02573g03015, Peinf101Scf02573g03018, Peinf101Scf02582g00027, Peinf101Scf02591g00051, Peinf101Scf02593g01046, Peinf101Scf02599g00006, Peinf101Scf02599g00010, Peinf101Scf02612g01020, Peinf101Scf02621t01001, Peinf101Scf02687g00046, Peinf101Scf02695g00022, Peinf101Scf02710g00015, Peinf101Scf02712g00012, Peinf101Scf02728g00032, Peinf101Scf02756g00010, Peinf101Scf02757g01037, Peinf101Scf02767g00010, Peinf101Scf02859g00010, Peinf101Scf02872g01031, Peinf101Scf02876g00023,
Peinf101Scf02877g00012, Peinf101Scf02877g00033, Peinf101Scf02892g00022, Peinf101Scf02898g00002, Peinf101Scf02918g01043, Peinf101Scf02920g01038, Peinf101Scf02920g02003, Peinf101Scf02933g00001, Peinf101Scf02941g00011, Peinf101Scf02974g00005, Peinf101Scf03000g00008, Peinf101Scf03005g07037, Peinf101Scf03038g00053, Peinf101Scf03053g00009, Peinf101Scf03074g00065, Peinf101Scf03097g00014, Peinf101Scf03171g02003, Peinf101Scf03187g02009, Peinf101Scf03187g02032, Peinf101Scf03236g00009, Peinf101Scf03275g01023, Peinf101Scf03275g01034, Peinf101Scf03307g00040, Peinf101Scf03315g01016, Peinf101Scf03382g00056,
Peinf101Scf03422g00005, Peinf101Scf03432g00012, Peinf101Scf03448g00004, Peinf101Scf03456g00016, Peinf101Scf03526g00003, Peinf101Scf03538g01019, Peinf101Scf03570g00012, Peinf101Scf03596g00023, Peinf101Scf03618g00005, Peinf101Scf03670g00001, Peinf101Scf03679g04040, Peinf101Scf03679g05014, Peinf101Scf03679g05043, Peinf101Scf03679g05064, Peinf101Scf03683g01005, Peinf101Scf03700g00022, Peinf101Scf03734g00001, Peinf101Scf03734g00005, Peinf101Scf03752g00007, Peinf101Scf03752g00022, Peinf101Scf03768g00015, Peinf101Scf03815g00044, Peinf101Scf03844g00008, Peinf101Scf03888g00009, Peinf101Scf03917g00011,
Peinf101Scf03933g00006, Peinf101Scf03990g00016, Peinf101Scf04025g00033, Peinf101Scf04103g00001, Peinf101Scf04103g00075, Peinf101Scf04250g00009, Peinf101Scf04294g00010, Peinf101Scf04355g00013, Peinf101Scf04380g00050, Peinf101Scf04399g00027, Peinf101Scf04403g02024, Peinf101Scf04403g03034, Peinf101Scf04403g03069, Peinf101Scf04448g00006, Peinf101Scf04544g00008, Peinf101Scf04545g00009, Peinf101Scf04571g00008, Peinf101Scf04740g00003, Peinf101Scf04769g00002, Peinf101Scf04890g00004, Peinf101Scf04890g00008, Peinf101Scf04890g00019, Peinf101Scf04901g00012, Peinf101Scf04943g00010, Peinf101Scf05059g00016,
Peinf101Scf05095g01025, Peinf101Scf05096g00020, Peinf101Scf05096g00029, Peinf101Scf05168g00057, Peinf101Scf05168g00063, Peinf101Scf05229g00005, Peinf101Scf05229g00033, Peinf101Scf05251g00015, Peinf101Scf05306g00013, Peinf101Scf05352g00008, Peinf101Scf05363g00067, Peinf101Scf05398g00008, Peinf101Scf05495g00050, Peinf101Scf05561g00003, Peinf101Scf05577g00048, Peinf101Scf05600g00005, Peinf101Scf05604g00003, Peinf101Scf05621g00005, Peinf101Scf05638g00010, Peinf101Scf06079g00018, Peinf101Scf06086g00019, Peinf101Scf06173g00006, Peinf101Scf06510g00017, Peinf101Scf06604g00003, Peinf101Scf07165g00013,
Peinf101Scf07448g00010, Peinf101Scf07448g00015, Peinf101Scf07596g00002, Peinf101Scf07987g00007, Peinf101Scf08572g00001, Peinf101Scf08696g00011, Peinf101Scf09386g00003, Peinf101Scf09523g00004, Peinf101Scf09600g00005, Peinf101Scf09607g00003, Peinf101Scf09745g00005, Peinf101Scf09809g00002, Peinf101Scf09847g00001, Peinf101Scf09965g00001, Peinf101Scf10217g00003, Peinf101Scf11038g00005, Peinf101Scf11103g00006, Peinf101Scf11273g00002, Peinf101Scf11273g00021, Peinf101Scf11273g00048, Peinf101Scf11396g00001, Peinf101Scf15147g00001, Peinf101Scf15165g00012, Peinf101Scf15340g00005, Peinf101Scf20185g00002,
Peinf101Scf20704g00005

Regulon: Peinf101Scf00911g08010 targets
